Chromatin organisation > nucleosome remodeling > SWI/SNF chromatin remodeling complexes > core modules > ATPase component SYD/BRM/MINU
Asparagus officinalis, MapMan bin assignment (PLAZA 5.0)

Identifier: 12.4.1.1.1
Parent bin: Chromatin organisation > nucleosome remodeling > SWI/SNF chromatin remodeling complexes > core modules

Genes assigned to this bin (4):
evm.TU.AsparagusV1_10.1415.V1.1, evm.TU.AsparagusV1_06.540.V1.1, evm.TU.AsparagusV1_06.1513.V1.1, evm.TU.AsparagusV1_04.1866.V1.1
